A KEGG organism pathway
Organism: Corynebacterium pseudotuberculosis Ft_2193/67 (Prokaryotes > Bacteria > Actinomycetota > Corynebacterium)
Projected from a reference pathway through KEGG orthologs, so not all of it need apply to this organism.

[Interactions and regulation (reference wiring, genes placed by orthology)]
  CPTC_01410 [iscS] activates CPTC_00169 [TST]/CPTC_00949 [TST].

[Genes]
  CPTC_01410: Cysteine desulfurase [K04487; EC 2.8.1.7]
  CPTC_00169: Thiosulfate sulfurtransferase, rhodanese [K01011; EC 2.8.1.1, 2.8.1.2]
  CPTC_00949: Rhodanese-related sulfurtransferase [K01011; EC 2.8.1.1, 2.8.1.2]
  CPTC_01413: tRNA-specific 2-thiouridylase MnmA [K00566; EC 2.8.1.13]

This pathway is Sulfur relay system - Corynebacterium pseudotuberculosis Ft_2193/67.
KEGG pathway cpsf04122
Class: Genetic Information Processing > Folding, sorting and degradation
